Glycolysis in Companilactobacillus tucceti DSM 20183

Class: Carbohydrate degradation. Proteins placed by automatic annotation (unreviewed entries).

Sub-pathway: D-glyceraldehyde 3-phosphate and glycerone phosphate from D-glucose
Step 2 of 4: glucose-6-phosphate isomerase (EC 5.3.1.9). Genes: pgi (FC72_GL000375, A0A0R1IZV1)
  alpha-D-glucose 6-phosphate = beta-D-fructose 6-phosphate [RHEA:11816]
Step 3 of 4: 6-phosphofructokinase (EC 2.7.1.11). Genes: pfkA (FC72_GL000949, A0A0R1JE65)
  beta-D-fructose 6-phosphate + ATP = beta-D-fructose 1,6-bisphosphate + ADP + H(+) [RHEA:16109]

Sub-pathway: D-glyceraldehyde 3-phosphate from glycerone phosphate
Step 1 of 1: triose-phosphate isomerase (EC 5.3.1.1). Genes: tpiA (FC72_GL001129, A0A0R1J4I5)
  D-glyceraldehyde 3-phosphate = dihydroxyacetone phosphate [RHEA:18585]

Sub-pathway: pyruvate from D-glyceraldehyde 3-phosphate
Step 2 of 5: phosphoglycerate kinase (EC 2.7.2.3). Genes: pgk (FC72_GL001130, A0A0R1J733)
  (2R)-3-phosphoglycerate + ATP = (2R)-3-phospho-glyceroyl phosphate + ADP [RHEA:14801]
Step 3 of 5: phosphoglycerate mutase (2,3-diphosphoglycerate-dependent) (EC 5.4.2.11); phosphoglycerate mutase (2,3-diphosphoglycerate-independent) (EC 5.4.2.12). Genes: gpmA (FC72_GL002038, A0A0R1IZN0), gpmA (FC72_GL000413, A0A0R1J6B7)
  (2R)-2-phosphoglycerate = (2R)-3-phosphoglycerate [RHEA:15901]
Step 4 of 5: phosphopyruvate hydratase (EC 4.2.1.11). Genes: eno (FC72_GL001128, A0A0R1IXT6)
  (2R)-2-phosphoglycerate = phosphoenolpyruvate + H2O [RHEA:10164]
Step 5 of 5: pyruvate kinase (EC 2.7.1.40). Genes: FC72_GL000950 (A0A0R1J2P4)
  pyruvate + ATP = phosphoenolpyruvate + ADP + H(+) [RHEA:18157]
